A KEGG organism pathway
Organism: Legionella israelensis (Prokaryotes > Bacteria > other Gammaproteobacteria > Legionella)
Genes are placed on KEGG's reference pathway by orthology. The organism may not use every step.

## Reaction sequence 1
(1) L-Glutamate => gamma-L-Glutamyl-L-cysteine. ATP + L-Glutamate + L-Cysteine <=> ADP + Orthophosphate + gamma-L-Glutamyl-L-cysteine (R00894, EC 6.3.2.2). Catalysed by glutamate---cysteine ligase: gshA (E4T55_02675); glutamate---cysteine ligase / carboxylate-amine ligase: E4T55_13590.
(2) gamma-L-Glutamyl-L-cysteine => Glutathione. ATP + gamma-L-Glutamyl-L-cysteine + Glycine <=> ADP + Orthophosphate + Glutathione (R00497, EC 6.3.2.3). Catalysed by glutathione synthase: gshB (E4T55_02670).

## Further reactions
* NADPH + Glutathione disulfide => NADP+ + Glutathione. 2 Glutathione + NADP+ <=> Glutathione disulfide + NADPH + H+ (R00115, EC 1.8.1.7). Catalysed by glutathione reductase (NADPH): gorA (E4T55_12455).
* Glutathione => Cys-Gly + L-Glutamate. Glutathione + H2O <=> Cys-Gly + L-Glutamate (R00494, EC 3.4.19.13). Catalysed by gamma-glutamyltranspeptidase / glutathione hydrolase: ggt (E4T55_09885).
* Cys-Gly => Glycine + L-Cysteine. Cys-Gly + H2O <=> L-Cysteine + Glycine (R00899, EC 3.4.11.1, 3.4.11.2). Catalysed by leucyl aminopeptidase: E4T55_05025, E4T55_05050; aminopeptidase N: pepN (E4T55_08855).
* Glutathione + L-Amino acid => (5-L-Glutamyl)-L-amino acid + Cys-Gly. Glutathione + L-Amino acid <=> Cys-Gly + (5-L-Glutamyl)-L-amino acid (R01262, EC 2.3.2.2). Catalysed by gamma-glutamyltranspeptidase / glutathione hydrolase: ggt.
* R-S-Glutathione => R-S-Cysteinylglycine + L-Glutamate. R-S-Glutathione + H2O <=> R-S-Cysteinylglycine + L-Glutamate (R03916, EC 2.3.2.2). Catalysed by gamma-glutamyltranspeptidase / glutathione hydrolase: ggt.
* R-S-Cysteinylglycine => S-Substituted L-cysteine + Glycine. R-S-Cysteinylglycine + H2O <=> S-Substituted L-cysteine + Glycine (R04951, EC 3.4.11.1, 3.4.11.2). Catalysed by leucyl aminopeptidase: E4T55_05025, E4T55_05050; aminopeptidase N: pepN.
* NADP+ => NADPH. Isocitrate + NADP+ <=> 2-Oxoglutarate + CO2 + NADPH + H+ (R00267, EC 1.1.1.42). Catalysed by isocitrate dehydrogenase: E4T55_01865.
* NADP+ => NADPH. beta-D-Glucose 6-phosphate + NADP+ <=> D-Glucono-1,5-lactone 6-phosphate + NADPH + H+ (R02736, EC 1.1.1.363, 1.1.1.49). Catalysed by glucose-6-phosphate 1-dehydrogenase: zwf (E4T55_01150).

This pathway is Glutathione metabolism - Legionella israelensis.
KEGG pathway lib00480
Class: Metabolism > Metabolism of other amino acids

## Modules complete in this genome
* Glutathione biosynthesis, glutamate => glutathione (M00118)
